Organism: Olea europaea
Source: MapMan bin assignment (PLAZA 5.0)

Genes assigned to this bin (2):
- Oeu009426.1
- Oeu048956.1

MapMan bin: Cell cycle organisation > germline development > embryogenesis > regulatory factor (GEX1)
Identifier: 13.7.4.1
Parent bin: Cell cycle organisation > germline development > embryogenesis
